Pathway to compound 2 from the condensation of 3 with 4
Molecular Diversity via Tetrasubstituted Alkenes Containing a Barbiturate Motif: Synthesis and Biological Activity. Ahmed Al-Sheikh, et al. Molecules. 2020 Dec;25(24):5868. PMC7763037, S5
